Organism: Solanum lycopersicum
Source: MapMan bin assignment (PLAZA 5.0)

Adapter protein (4):
LOC101253721 LOC101260111 Solyc03g117250.4 Solyc06g065850.3

MapMan bin: Vesicle trafficking > endocytic trafficking > clathrin-independent machinery
Identifier: 22.4.5
Parent bin: Vesicle trafficking > endocytic trafficking
Child terms with annotated genes: Vesicle trafficking > endocytic trafficking > clathrin-independent machinery > adapter protein (Flotillin) (4)
